# Vitamin B6 metabolism - Pseudomonas denitrificans (nom. rej.)
KEGG pathway pden00750
Organism: Pseudomonas denitrificans (nom. rej.) (Prokaryotes > Bacteria > other Gammaproteobacteria > Halopseudomonas)
Derived from the reference map by orthology, which does not show that the pathway is active here.
Class: Metabolism > Metabolism of cofactors and vitamins

[Pyridoxal phosphate biosynthesis, erythrose-4P => pyridoxal-P (module M00124, complete in this genome)]
1. D-Erythrose 4-phosphate <=> 4-Phospho-D-erythronate. D-Erythrose 4-phosphate + NAD+ + H2O <=> 4-Phospho-D-erythronate + NADH + H+ (R01825, EC 1.2.1.72). Catalysed by D-erythrose 4-phosphate dehydrogenase: epd (F1C79_21620).
2. 4-Phospho-D-erythronate <=> 2-Oxo-3-hydroxy-4-phosphobutanoate. 4-Phospho-D-erythronate + NAD+ <=> 2-Oxo-3-hydroxy-4-phosphobutanoate + NADH + H+ (R04210, EC 1.1.1.290). Catalysed by erythronate-4-phosphate dehydrogenase: pdxB (F1C79_05485).
3. 2-Oxo-3-hydroxy-4-phosphobutanoate <=> O-Phospho-4-hydroxy-L-threonine. O-Phospho-4-hydroxy-L-threonine + 2-Oxoglutarate <=> 2-Oxo-3-hydroxy-4-phosphobutanoate + L-Glutamate (R05085, EC 2.6.1.52). Catalysed by phosphoserine aminotransferase: serC (F1C79_02145).
4. O-Phospho-4-hydroxy-L-threonine => 2-Amino-3-oxo-4-phosphonooxybutyrate. O-Phospho-4-hydroxy-L-threonine + NAD+ <=> 2-Amino-3-oxo-4-phosphonooxybutyrate + NADH + H+ (R05681, EC 1.1.1.262). Catalysed by 4-hydroxythreonine-4-phosphate dehydrogenase: pdxA (F1C79_27560).
5. 2-Amino-3-oxo-4-phosphonooxybutyrate => 3-Amino-2-oxopropyl phosphate. 2-Amino-3-oxo-4-phosphonooxybutyrate <=> 3-Amino-2-oxopropyl phosphate + CO2 (R07406, EC 1.1.1.262). Catalysed by 4-hydroxythreonine-4-phosphate dehydrogenase: pdxA.
6. 3-Amino-2-oxopropyl phosphate => Pyridoxine phosphate. 3-Amino-2-oxopropyl phosphate + 1-Deoxy-D-xylulose 5-phosphate <=> Pyridoxine phosphate + Orthophosphate + 2 H2O (R05838, EC 2.6.99.2). Catalysed by pyridoxine 5-phosphate synthase: pdxJ (F1C79_00055), pdxJ (F1C79_31915).
7. Pyridoxine phosphate => Pyridoxal phosphate. Pyridoxine phosphate + Oxygen <=> Hydrogen peroxide + Pyridoxal phosphate (R00278, EC 1.4.3.5). Catalysed by pyridoxamine 5'-phosphate oxidase: pdxH (F1C79_00650).

[Further reactions]
  O-Phospho-4-hydroxy-L-threonine => 4-Hydroxy-L-threonine. O-Phospho-4-hydroxy-L-threonine + H2O <=> 4-Hydroxy-L-threonine + Orthophosphate (R05086, EC 4.2.3.1). Catalysed by threonine synthase: F1C79_16830.
  Pyridoxal => Pyridoxal phosphate. ATP + Pyridoxal <=> ADP + Pyridoxal phosphate (R00174, EC 2.7.1.35). Catalysed by pyridoxine kinase: pdxY (F1C79_24085).
  Pyridoxine <=> Pyridoxal. Pyridoxine + Oxygen <=> Pyridoxal + Hydrogen peroxide (R01711, EC 1.4.3.5). Catalysed by pyridoxamine 5'-phosphate oxidase: pdxH.
  Pyridoxine => Pyridoxine phosphate. ATP + Pyridoxine <=> ADP + Pyridoxine phosphate (R01909, EC 2.7.1.35). Catalysed by pyridoxine kinase: pdxY.
  Pyridoxamine phosphate => Pyridoxal phosphate. Pyridoxamine phosphate + H2O + Oxygen <=> Pyridoxal phosphate + Ammonia + Hydrogen peroxide (R00277, EC 1.4.3.5). Catalysed by pyridoxamine 5'-phosphate oxidase: pdxH.
  Pyridoxamine <=> Pyridoxal. Pyridoxamine + H2O + Oxygen <=> Pyridoxal + Ammonia + Hydrogen peroxide (R01710, EC 1.4.3.5). Catalysed by pyridoxamine 5'-phosphate oxidase: pdxH.
  Pyridoxamine => Pyridoxamine phosphate. ATP + Pyridoxamine <=> ADP + Pyridoxamine phosphate (R02493, EC 2.7.1.35). Catalysed by pyridoxine kinase: pdxY.

[Modules complete in this genome]
  Pyridoxal phosphate biosynthesis, erythrose-4P => pyridoxal-P (M00124)
